oleate biosynthesis I (plants)

Organism: Solanum melongena
Source: EggplantCyc enzyme list, placed on PMN pathways by enzyme name (computationally predicted pathway/genome database)

Identifier: PWY-5147
Synonyms: stearoyl-ACP desaturation pathway
Pathway class: Oleate Biosynthesis
Part of: superpathway of fatty acid biosynthesis II (plant)
Linked pathways: a stearoyl-[acp] -> stearate biosynthesis II (bacteria and plants)
Evidence in the reference record: computational

Summary (from the reference record of this pathway):
In most plants, the primary products of the fatty acid biosynthesis pathway (fatty acid elongation -- saturated) are palmitoyl-ACP (16:0-ACP) and stearoyl-ACP (18:0-ACP) which give rise to the two commonly found saturated fatty acids palmitate (16:0) and stearate (18:0) respectively. In addition to saturated fatty acids, plants also produce a large amount of unsaturated fatty acids such as 16:1, 16:2, 16:3, 18:1, 18:2, and 18:3. Stearoyl-ACP desaturase (a delta9 desaturase) is ubiquitous to plants. It introduces the first double bond to stearoyl-ACP in generating oleoyl-ACP (18:1-ACP) which gives rise to oleate (18:1), the most common mono-unsaturated fatty acid. After free oleate and palmitate have been incorporated into lipids, additional double bounds are inserted to give rise to 16:1, 16:2, 16:3, 18:2, and 18:3 unsaturated fatty acids (glycolipid desaturation, phospholipid desaturation).

Steps:
1. a stearoyl-[acp] + 2 reduced ferredoxin [iron-sulfur] cluster + dioxygen + 2 H+ => an oleoyl-[acp] + 2 oxidized ferredoxin [iron-sulfur] cluster + 2 H2O (EC 1.14.19.2; RXN-7903)
   enzyme: stearoyl-[acyl-carrier-protein] 9-desaturase, encoded by SME2.5_03289.1_G00006.1, SME2.5_00289.1_G00013.1, SME2.5_06908.1_G00002.1, SME2.5_10126.1_G00002.1
2. an oleoyl-[acp] + H2O => a soluble [acyl-carrier protein] + oleate + H+ (EC 3.1.2.14; 3.1.2.14-RXN)
   enzyme: Oleoyl-[acyl-carrier-protein] hydrolase, encoded by SME2.5_00061.1_G00014.1, SME2.5_00081.1_G00008.1, SME2.5_04207.1_G00002.1, SME2.5_04897.1_G00005.1
3. oleate + coenzyme A + ATP => oleoyl-CoA + AMP + diphosphate (EC 6.2.1.3; RXN-9644)
   enzyme: acyl-CoA synthetase, encoded by SME2.5_01822.1_G00007.1, SME2.5_01917.1_G00008.1, SME2.5_00068.1_G00023.1, SME2.5_02343.1_G00008.1, SME2.5_03662.1_G00003.1, SME2.5_00230.1_G00002.1, SME2.5_04615.1_G00003.1, SME2.5_06573.1_G00005.1, SME2.5_09282.1_G00003.1, SME2.5_01379.1_G00010.1, SME2.5_00013.1_G00021.1, SME2.5_11790.1_G00002.1

Genes (20): SME2.5_03289.1_G00006.1, SME2.5_00289.1_G00013.1, SME2.5_06908.1_G00002.1, SME2.5_10126.1_G00002.1, SME2.5_00061.1_G00014.1, SME2.5_00081.1_G00008.1, SME2.5_04207.1_G00002.1, SME2.5_04897.1_G00005.1, SME2.5_01822.1_G00007.1, SME2.5_01917.1_G00008.1, SME2.5_00068.1_G00023.1, SME2.5_02343.1_G00008.1, SME2.5_03662.1_G00003.1, SME2.5_00230.1_G00002.1, SME2.5_04615.1_G00003.1, SME2.5_06573.1_G00005.1, SME2.5_09282.1_G00003.1, SME2.5_01379.1_G00010.1, SME2.5_00013.1_G00021.1, SME2.5_11790.1_G00002.1
